Organism: Tropilaelaps mercedesae. Proteins placed by automatic annotation (unreviewed entries).

Member: ribonucleoside-diphosphate reductase (EC 1.17.4.1). Genes: BIW11_06609 (A0A1V9XXB2)
  a 2'-deoxyribonucleoside 5'-diphosphate + [thioredoxin]-disulfide + H2O = a ribonucleoside 5'-diphosphate + [thioredoxin]-dithiol [RHEA:23252]

Pathway: DNA replication (genetic information processing) in Tropilaelaps mercedesae.
